Organism: Solanum lycopersicum
Source: MapMan bin assignment (MapMan store resource 539)

Rhamnosyltransferase (4):
- LOC101263008 (rhamnogalacturonan I rhamnosyltransferase 1-like)
- LOC101263915 (rhamnogalacturonan I rhamnosyltransferase 1)
- LOC101265902 (rhamnogalacturonan I rhamnosyltransferase 1-like)
- Solyc05g013140

1,5-alpha-arabinosyltransferase (1):
- LOC101260298 (probable arabinosyltransferase ARAD1)

Beta-1,4-galactosyltransferase (3):
LOC101259294, LOC101245716, Solyc04g082950

O-fucosyltransferase (1):
- LOC101246426 (O-fucosyltransferase family protein)

MapMan bin: Cell wall organisation > pectin > rhamnogalacturonan I > biosynthesis
Identifier: 21.3.2.1
Parent bin: Cell wall organisation > pectin > rhamnogalacturonan I
Child terms with annotated genes: Cell wall organisation > pectin > rhamnogalacturonan I > biosynthesis > rhamnosyltransferase (RRT) (4); Cell wall organisation > pectin > rhamnogalacturonan I > biosynthesis > 1,5-alpha-arabinosyltransferase (ARAD) (1); Cell wall organisation > pectin > rhamnogalacturonan I > biosynthesis > beta-1,4-galactosyltransferase (GALS) (3); Cell wall organisation > pectin > rhamnogalacturonan I > biosynthesis > O-fucosyltransferase (PAGR) (1)
